Cell cycle organisation > cytokinesis > phragmoplast disassembly > Katanin ATP-dependent microtubule severing complex > regulatory component
Oryza sativa ssp. japonica, MapMan bin assignment (PLAZA 5.0)

Identifier: 13.4.4.2.2
Parent bin: Cell cycle organisation > cytokinesis > phragmoplast disassembly > Katanin ATP-dependent microtubule severing complex

Genes assigned to this bin (3):
- LOC4327835 (katanin p80 WD40 repeat-containing subunit B1 homolog KTN80.4)
- LOC4348995 (katanin p80 WD40 repeat-containing subunit B1 homolog KTN80.4)
- OsKTN80b
